DTTP biosynthesis in Pseudomonas protegens CHA0

Class: Pyrimidine metabolism. Proteins placed by automatic annotation (unreviewed entries).

Member: thymidylate synthase (EC 2.1.1.45). Genes: thyA (PFLCHA0_c58490, A0A2C9EV68)
  dUMP + (6R)-5,10-methylene-5,6,7,8-tetrahydrofolate = 7,8-dihydrofolate + dTMP [RHEA:12104]
